Phenylalanine metabolism in Parabacteroides johnsonii CL02T12C29
Subsystem of AGORA2 Parabacteroides johnsonii CL02T12C29, a genome-scale metabolic model of Parabacteroides johnsonii CL02T12C29, version 2.01. It holds 18 reactions and 23 genes.
Reactions are grouped by the subsystem they have in other AGORA2 strains.

- D-Erythrose 4-phosphate + H2O + Phosphoenolpyruvate -> 2-Dehydro-3-deoxy-D-arabino-heptonate 7-phosphate + phosphate in the cytoplasm. 3-deoxy-D-arabino-heptulosonate 7-phosphate synthetase (EC 4.1.2.15), encoded by HMPREF1077_RS17460 and unknown genes. MetaNetX MNXR1486.
- 2-Dehydro-3-deoxy-D-arabino-heptonate 7-phosphate -> 3-Dehydroquinate + phosphate in the cytoplasm. 3-dehydroquinate synthase (EC 4.2.3.4), encoded by HMPREF1077_RS10130 or WP_008146024.1. MetaNetX MNXR1594.
- 3-Dehydroquinate -> 3-Dehydroshikimate + H2O in the cytoplasm. 3-dehydroquinate dehydratase, irreversible (EC 4.2.1.10), encoded by HMPREF1077_RS09785 or WP_008156574.1. MetaNetX MNXR55233.
- 3-Dehydroshikimate + H+ + NADPH <-> NADP+ + Shikimate in the cytoplasm. shikimate dehydrogenase (EC 1.1.1.25), encoded by HMPREF1077_RS03275 or WP_008154791.1. MetaNetX MNXR55917.
- ATP + Shikimate -> ADP + H+ + Shikimate 5-phosphate in the cytoplasm. shikimate kinase (EC 2.7.1.71), encoded by 999419.3.1490_1.peg. MetaNetX MNXR4842.
- Phosphoenolpyruvate + Shikimate 5-phosphate <-> 5-O-(1-Carboxyvinyl)-3-phosphoshikimate + phosphate in the cytoplasm. 3-phosphoshikimate 1-carboxyvinyltransferase (EC 2.5.1.19), encoded by 999419.3.1807.peg. MetaNetX MNXR4464.
- 5-O-(1-Carboxyvinyl)-3-phosphoshikimate -> chorismate + phosphate in the cytoplasm. chorismate synthase (EC 4.2.3.5), encoded by 999419.3.2350_9.peg. MetaNetX MNXR1160.
- chorismate -> Prephenate in the cytoplasm. chorismate mutase (EC 5.4.99.5), encoded by 999419.3.3597_10.peg. MetaNetX MNXR1159.
- L-Arogenate + Oxaloacetate <-> L-aspartate + Prephenate in the cytoplasm. L-arogenate:2-oxoglutarate aminotransferase (EC 2.6.1.57), encoded by 999419.3.177_21.peg or 999419.3.2693_21.peg or 999419.3.2969_20.peg or 999419.3.3596_16_21.peg or 999419.3.3596_16_21.peg or 999419.3.839_21.peg. MetaNetX MNXR8691.
- H+ + Prephenate -> CO2 + H2O + keto-phenylpyruvate in the cytoplasm. prephenate dehydratase (EC 4.2.1.51), encoded by 999419.3.3595_13.peg. MetaNetX MNXR4404.
- 2-Oxoglutarate + L-phenylalanine <-> L-glutamate + keto-phenylpyruvate in the cytoplasm. Phenylalanine Transaminase (EC 2.6.1.1, 2.6.1.42, 2.6.1.5, 2.6.1.57, 2.6.1.58, 2.6.1.9), encoded by 999419.3.177_21.peg or 999419.3.2693_21.peg or 999419.3.2969_20.peg or 999419.3.3596_16_21.peg or 999419.3.3596_16_21.peg or 999419.3.839_21.peg. Rhea 25155; KEGG R00694; MetaNetX MNXR102631.
- 2 L-dopa + 2 2-Oxoglutarate <-> 2 3-(4-hydroxyphenyl)pyruvate + 2 L-glutamate + O2 in the cytoplasm. 3,4-Dihydroxy-L-phenylalanine:2-oxoglutarate aminotransferase, encoded by WP_008150730.1.
- H+ + keto-phenylpyruvate -> CO2 + phenylacetaldehyde in the cytoplasm. Phenylpyruvate decarboxylase, encoded by WP_008157496.1.
- H2O + 2-Hydroxy-6-oxonona-2,4-diene-1,9-dioate -> H+ + 2-Oxopent-4-enoate + Succinate in the cytoplasm. 2-hydroxy-6-ketonona-2,4-dienedioic acid hydrolase (EC 3.7.1.-), encoded by HMPREF1077_RS15200. MetaNetX MNXR71753.
- H2O + 2-hydroxy-6-ketononatrienedioate -> Fumarate + H+ + 2-Oxopent-4-enoate in the cytoplasm. 2-hydroxy-6-ketononotrienedioate hydrolase (EC 3.7.1.14), encoded by HMPREF1077_RS15200. MetaNetX MNXR79300.
- trans-4-coumarate + H+ <-> 4-Vinylphenol + CO2 in the cytoplasm. phenylacrylic acid decarboxylase, encoded by WP_008157496.1.
- H2O + phenyl sulfate <-> H+ + Phenol + sulfate in the cytoplasm. Phenol sulfate sulfohydrolase, encoded by HMPREF1077_RS03210.
- L-phenylalanine <-> trans-Cinnamate + Ammonium in the cytoplasm. L-Phenylalanine ammonia-lyase, encoded by HMPREF1077_RS01515 or WP_008154310.1.